Organism: Ordospora colligata OC4. Proteins placed by automatic annotation (unreviewed entries).

Member: very-long-chain (3R)-3-hydroxyacyl-CoA dehydratase (EC 4.2.1.134). Genes: M896_052070 (A0A0B2ULA8)
  a very-long-chain (3R)-3-hydroxyacyl-CoA = a very-long-chain (2E)-enoyl-CoA + H2O [RHEA:45812]

Pathway: fatty acid biosynthesis (lipid metabolism) in Ordospora colligata OC4.
